Dimethylallyl diphosphate biosynthesis in Chloroceryle aenea

Class: Isoprenoid biosynthesis. Proteins placed by automatic annotation (unreviewed entries).

Sub-pathway: dimethylallyl diphosphate from isopentenyl diphosphate
Step 1 of 1: isopentenyl-diphosphate Delta-isomerase (EC 5.3.3.2). Genes: Idi1 (CHLAEN_R09344, A0A7K9U6T9)
  isopentenyl diphosphate = dimethylallyl diphosphate [RHEA:23284]
